Pyrimidine salvage in Ignicoccus hospitalis KIN4I

Genome GCF_000017945.1 (Crenarchaeota); 2 of 11 orthologous groups present.

- SsnA, Cytosine deaminase (COG0402; EC 3.5.4.1): IGNI_RS01410 (WP_011998309.1, 367 aa), IGNI_RS05385 (WP_012123188.1, 330 aa)
- Udp, Uridine phosphorylase (COG2820; EC 2.4.2.3): IGNI_RS01815 (WP_011998386.1, 238 aa)
Not found in this genome: Cdd (COG0295), Upp (COG0035), PyrR (COG2065), Udk (COG0572), DeoA (COG0213), NrdB (COG0208), NrdA (COG0209), Tdk (COG1435), URH1 (COG1957)
